# Gastric acid secretion - Galeopterus variegatus (Sunda flying lemur)
KEGG pathway gvr04971
Organism: Galeopterus variegatus (Sunda flying lemur) (Eukaryotes > Animals > Mammals > Dermoptera)
Derived from the reference map by orthology, which does not show that the pathway is active here.
Class: Organismal Systems > Digestive system

[Interactions and regulation (reference wiring, genes placed by orthology)]
  Acetylcholine activates CHRM3.
  CHRM3 activates GNAQ.
  GNAQ activates PLCB3 group (PLCB3, PLCB1, PLCB4, 103588545 [PLCB], 103591300 [PLCB]).
  PLCB3 group activates D-myo-Inositol 1,4,5-trisphosphate.
  D-myo-Inositol 1,4,5-trisphosphate activates ITPR1/103597698 [ITPR3].
  Diacylglycerol activates PLCB3 group and PRKCA group (PRKCA, PRKCB, PRKCG, 103583388 [PRKCG]).
  PRKCA group activates EZR by phosphorylation.
  EZR binds ACTG1/103593038 [ACTB_G1].
  GAST activates CCKBR.
  CCKBR activates GNAQ.
  Calcium cation activates CALM1 group (CALM1, CALML4, CALM3, CALML6, CALML5, 103601309 [CALM], 103601992 [CALM]).
  CALM1 group activates CAMK2D group (CAMK2D, CAMK2A, CAMK2B, CAMK2G) and MYLK group (MYLK, MYLK2, MYLK3, MYLK4).
  SST activates SSTR2.
  SSTR2 activates GNAI3/GNAI1/GNAI2.
  GNAI3/GNAI1/GNAI2 inhibits ADCY1 group (ADCY1, ADCY2, ADCY3, ADCY4, ADCY5, ADCY6, ADCY7, ADCY8, ADCY9, 103583204 [ADCY7]).
  ADCY1 group activates 3',5'-Cyclic AMP.
  3',5'-Cyclic AMP activates PRKACA/PRKACB.
  3',5'-Cyclic AMP indirectly activates KCNE2/KCNQ1 and KCNJ1 group (KCNJ1, KCNJ2, KCNJ10, KCNJ16).
  PRKACA/PRKACB activates EZR by phosphorylation.
  Histamine activates HRH2.
  HRH2 activates GNAS/103608866 [GNAS].
  GNAS/103608866 [GNAS] activates ADCY1 group.

[Genes]
  MYLK (103588665): myosin light chain kinase, smooth muscle isoform X1 [K00907; EC 2.7.11.18]
  MYLK2 (103594036): myosin light chain kinase 2, skeletal/cardiac muscle isoform X1 [K00907; EC 2.7.11.18]
  MYLK3 (103596627): myosin light chain kinase 3 [K00907; EC 2.7.11.18]
  MYLK4 (103596703): myosin light chain kinase family member 4 isoform X1 [K00907; EC 2.7.11.18]
  ATP1A3 (103586093): sodium/potassium-transporting ATPase subunit alpha-3 isoform X1 [K01539; EC 7.2.2.13]
  ATP1A4 (103587948): sodium/potassium-transporting ATPase subunit alpha-4 [K01539; EC 7.2.2.13]
  ATP1A2 (103587949): sodium/potassium-transporting ATPase subunit alpha-2 isoform X1 [K01539; EC 7.2.2.13]
  ATP1A1 (103599429): sodium/potassium-transporting ATPase subunit alpha-1 isoform X1 [K01539; EC 7.2.2.13]
  ATP1B2 (103591401): sodium/potassium-transporting ATPase subunit beta-2 [K01540]
  ATP1B3 (103594380): sodium/potassium-transporting ATPase subunit beta-3 [K01540]
  ATP1B1 (103596956): sodium/potassium-transporting ATPase subunit beta-1 [K01540]
  ATP1B4 (103604140): protein ATP1B4 [K01540]
  ATP4A (103601451): potassium-transporting ATPase alpha chain 1 isoform X1 [K01542; EC 7.2.2.19]
  ATP4B (103590632): potassium-transporting ATPase subunit beta [K01543; EC 7.2.2.19]
  CALM1 (103588449): calmodulin [K02183]
  CALML4 (103591330): calmodulin-like protein 4 isoform X1 [K02183]
  CALM3 (103592983): LOW QUALITY PROTEIN: calmodulin [K02183]
  CALML6 (103599723): LOW QUALITY PROTEIN: calmodulin-like protein 6 [K02183]
  103601309: calmodulin-like protein 3 [K02183]
  CALML5 (103601310): calmodulin-like protein 5 [K02183]
  103601992: calmodulin-like [K02183]
  PRKCA (103599847): protein kinase C alpha type [K02677; EC 2.7.11.13]
  CHRM3 (103586690): muscarinic acetylcholine receptor M3 [K04131]
  HRH2 (103593471): histamine H2 receptor isoform X1 [K04150]
  CCKBR (103591277): gastrin/cholecystokinin type B receptor isoform X1 [K04195]
  SSTR2 (103593142): somatostatin receptor type 2 [K04218]
  PRKACA (103585135): cAMP-dependent protein kinase catalytic subunit alpha isoform X1 [K04345; EC 2.7.11.11]
  PRKACB (103589593): cAMP-dependent protein kinase catalytic subunit beta isoform X1 [K04345; EC 2.7.11.11]
  CAMK2D (103583890): calcium/calmodulin-dependent protein kinase type II subunit delta isoform X1 [K04515; EC 2.7.11.17]
  CAMK2A (103585039): calcium/calmodulin-dependent protein kinase type II subunit alpha [K04515; EC 2.7.11.17]
  CAMK2B (103592962): calcium/calmodulin-dependent protein kinase type II subunit beta isoform X1 [K04515; EC 2.7.11.17]
  CAMK2G (103595135): calcium/calmodulin-dependent protein kinase type II subunit gamma [K04515; EC 2.7.11.17]
  GNAI3 (103585560): guanine nucleotide-binding protein G(k) subunit alpha [K04630]
  GNAI1 (103588331): guanine nucleotide-binding protein G(i) subunit alpha-1 [K04630]
  GNAI2 (103593713): guanine nucleotide-binding protein G(i) subunit alpha-2 isoform X1 [K04630]
  GNAS (103608810): guanine nucleotide-binding protein G(s) subunit alpha isoforms XLas isoform X1 [K04632]
  103608866: neuroendocrine secretory protein 55 [K04632]
  GNAQ (103587098): guanine nucleotide-binding protein G(q) subunit alpha [K04634]
  KCNE2 (103586958): potassium voltage-gated channel Isk-related subfamily E member 2 [K04896]
  KCNK2 (103601215): potassium channel subfamily K member 2 [K04913]
  KCNK10 (103589909): potassium channel subfamily K member 10 isoform X1 [K04920]
  KCNQ1 (103593390): potassium voltage-gated channel KQT-like subfamily member 1 [K04926]
  ITPR1 (103598637): inositol 1,4,5-trisphosphate receptor type 1 [K04958]
  103597698: inositol 1,4,5-trisphosphate receptor type 3 [K04960]
  KCNJ1 (103585517): potassium inwardly-rectifying channel subfamily J member 1 [K04995]
  KCNJ2 (103594079): potassium inwardly-rectifying channel subfamily J member 2 [K04996]
  KCNJ10 (103587953): potassium inwardly-rectifying channel subfamily J member 10 [K05003]
  KCNJ16 (103594077): potassium inwardly-rectifying channel subfamily J member 16 [K05009]
  CFTR (103597253): cystic fibrosis transmembrane conductance regulator [K05031; EC 5.6.1.6]
  SST (103596412): somatostatin [K05237]
  ACTG1 (103587384): actin, cytoplasmic 2 [K05692]
  103593038: actin, cytoplasmic 1 [K05692]
  SLC9A1 (103601876): sodium/hydrogen exchanger 1 [K05742]
  PLCB3 (103586228): 1-phosphatidylinositol 4,5-bisphosphate phosphodiesterase beta-3 [K05858; EC 3.1.4.11]
  103588545: 1-phosphatidylinositol 4,5-bisphosphate phosphodiesterase beta-2-like [K05858; EC 3.1.4.11]
  103591300: 1-phosphatidylinositol 4,5-bisphosphate phosphodiesterase beta-2 isoform X1 [K05858; EC 3.1.4.11]
  PLCB1 (103596484): LOW QUALITY PROTEIN: 1-phosphatidylinositol 4,5-bisphosphate phosphodiesterase beta-1 [K05858; EC 3.1.4.11]
  PLCB4 (103606378): 1-phosphatidylinositol 4,5-bisphosphate phosphodiesterase beta-4 [K05858; EC 3.1.4.11]
  EZR (103585772): ezrin [K08007]
  ADCY1 (103599611): adenylate cyclase type 1 [K08041; EC 4.6.1.1]
  ADCY2 (103597918): adenylate cyclase type 2 [K08042; EC 4.6.1.1]
  ADCY3 (103588815): adenylate cyclase type 3 [K08043; EC 4.6.1.1]
  ADCY4 (103590144): adenylate cyclase type 4 isoform X1 [K08044; EC 4.6.1.1]
  ADCY5 (103588664): adenylate cyclase type 5 [K08045; EC 4.6.1.1]
  ADCY6 (103588863): adenylate cyclase type 6 [K08046; EC 4.6.1.1]
  103583204: adenylate cyclase type 7-like [K08047; EC 4.6.1.1]
  ADCY7 (103594947): adenylate cyclase type 7 [K08047; EC 4.6.1.1]
  ADCY8 (103591872): adenylate cyclase type 8 [K08048; EC 4.6.1.1]
  ADCY9 (103591384): adenylate cyclase type 9 [K08049; EC 4.6.1.1]
  GAST (103589171): gastrin [K13768]
  SLC4A2 (103585102): anion exchange protein 2 [K13855]
  SLC9A4 (103581458): solute carrier family 9 (sodium/hydrogen exchanger), member 4 [K13961]
  SLC26A7 (103586743): solute carrier family 26 (anion exchange transporter), member 7 [K13962]
  CA2 (103590417): carbonic anhydrase 2 [K18245; EC 4.2.1.1]
  PRKCB (103592574): protein kinase C beta type isoform X1 [K19662; EC 2.7.11.13]
  103583388: protein kinase C gamma type [K19663; EC 2.7.11.13]
  PRKCG (103599669): protein kinase C gamma type [K19663; EC 2.7.11.13]
